# Cell cycle organisation > cytokinesis > phragmoplast microtubule organization

Organism: Allium sativum
Source: MapMan bin assignment (PLAZA 5.0)

Cell cycle organisation > cytokinesis > phragmoplast microtubule organization > microtubule plus-end-tracking protein (EB1) (3):
Asa4G00733, Asa8G02849, Asa2G04750

Cell cycle organisation > cytokinesis > phragmoplast microtubule organization > Kinesin-12-regulating protein kinase (TIO) (1):
Asa4G04176

Cell cycle organisation > cytokinesis > phragmoplast microtubule organization > protein kinase (RUK) (3):
- Asa8G00591
- Asa8G00592
- Asa8G00603

Cell cycle organisation > cytokinesis > phragmoplast microtubule organization > microtubule-based motor protein (Kinesin-10) (1):
Asa5G00138

Cell cycle organisation > cytokinesis > phragmoplast microtubule organization > microtubule-associated protein (MAP65-3) (2):
Asa3G03603, Asa4G05016

Cell cycle organisation > cytokinesis > phragmoplast microtubule organization > microtubule-associated protein (MAP65-2) (2):
Asa2G07192, Asa7G00506

Cell cycle organisation > cytokinesis > phragmoplast microtubule organization > phragmoplast integrity regulator (Kinesin-12) (3):
Asa3G02227, Asa4G00241, Asa4G01399

Identifier: 13.4.3
Parent bin: Cell cycle organisation > cytokinesis
Child terms with annotated genes: Cell cycle organisation > cytokinesis > phragmoplast microtubule organization > microtubule plus-end-tracking protein (EB1) (3); Cell cycle organisation > cytokinesis > phragmoplast microtubule organization > Kinesin-12-regulating protein kinase (TIO) (1); Cell cycle organisation > cytokinesis > phragmoplast microtubule organization > protein kinase (RUK) (3); Cell cycle organisation > cytokinesis > phragmoplast microtubule organization > microtubule-based motor protein (Kinesin-10) (1); Cell cycle organisation > cytokinesis > phragmoplast microtubule organization > microtubule-associated protein (MAP65-3) (2); Cell cycle organisation > cytokinesis > phragmoplast microtubule organization > microtubule-associated protein (MAP65-2) (2); Cell cycle organisation > cytokinesis > phragmoplast microtubule organization > phragmoplast integrity regulator (Kinesin-12) (3)
